LOC107411970 targets
Ziziphus jujuba, PlantRegMap

Product: NAC domain-containing protein 73
Method: promoter motif matches that lie in conserved elements or pass the FunTFBS conservation filter

Targets with a functional binding site (FunTFBS) (10):
LOC107405174, LOC107434409, LOC107423164, LOC107424934, LOC107424844, LOC107430194, LOC107423195, LOC107417992, LOC107416992, LOC107415009

Targets with a motif in a conserved element (118):
LOC107403271, LOC107405078, LOC107405472, LOC107405483, LOC107405555, LOC107405971, LOC107406331, LOC107406685, LOC107407146, LOC107407278, LOC107407520, LOC107407638, LOC107409137, LOC107411168, LOC107411323, LOC107412318, LOC107412674, LOC107412717, LOC107412761, LOC107413218, LOC107414128, LOC107414399, LOC107414866, LOC107415029, LOC107415115,
LOC107415177, LOC107415211, LOC107415679, LOC107416581, LOC107416761, LOC107417266, LOC107418402, LOC107418608, LOC107418609, LOC107418717, LOC107418844, LOC107419684, LOC107419798, LOC107420123, LOC107420177, LOC107420245, LOC107420423, LOC107420462, LOC107420734, LOC107420752, LOC107420753, LOC107420860, LOC107421016, LOC107422027, LOC107422432,
LOC107422457, LOC107422687, LOC107422916, LOC107422959, LOC107422962, LOC107423100, LOC107423114, LOC107423171, LOC107423316, LOC107423506, LOC107423738, LOC107424180, LOC107424581, LOC107424599, LOC107424648, LOC107424715, LOC107424716, LOC107424789, LOC107424966, LOC107425007, LOC107425063, LOC107425438, LOC107425486, LOC107425574, LOC107425875,
LOC107425979, LOC107426049, LOC107426060, LOC107426136, LOC107426213, LOC107426548, LOC107426602, LOC107426725, LOC107426798, LOC107427231, LOC107427885, LOC107427918, LOC107428163, LOC107428431, LOC107428992, LOC107429345, LOC107429610, LOC107429614, LOC107429771, LOC107429799, LOC107429801, LOC107429931, LOC107430127, LOC107430238, LOC107430721,
LOC107430819, LOC107430992, LOC107431492, LOC107431624, LOC107431626, LOC107431726, LOC107431780, LOC107431858, LOC107431938, LOC107431993, LOC107433221, LOC107433345, LOC107433374, LOC107434106, LOC107434385, LOC107434915, LOC107435376, TRNAF-GAA
